MapMan bin: RNA processing > pre-mRNA splicing > spliceosome assembly and disassembly > assembly factor (GEMIN2)
Species: Asparagus officinalis
Database: MapMan bin assignment (PLAZA 5.0)
Identifier: 16.2.7.2
Parent bin: RNA processing > pre-mRNA splicing > spliceosome assembly and disassembly

Genes assigned to this bin (1):
- evm.TU.AsparagusV1_09.437.V1.1
